# RNA processing > RNA surveillance > mRNA deadenylation-dependent decay > mRNA decapping complex > hydrolase component DCP2

Organism: Aegilops tauschii
Source: MapMan bin assignment (PLAZA 5.0)

Genes assigned to this bin (1):
- AET6Gv20922200

Identifier: 16.4.2.2.2
Parent bin: RNA processing > RNA surveillance > mRNA deadenylation-dependent decay > mRNA decapping complex
